Organism: Lactuca sativa
Source: MapMan bin assignment (PLAZA 5.0)

NST-TPT group (53):
Lsat_1_v5_gn_8_12601, Lsat_1_v5_gn_7_8160, Lsat_1_v5_gn_4_12361, Lsat_1_v5_gn_8_62540, Lsat_1_v5_gn_9_31521, Lsat_1_v5_gn_2_91600, Lsat_1_v5_gn_2_51900, Lsat_1_v5_gn_2_120380, Lsat_1_v5_gn_8_161421, Lsat_1_v5_gn_6_109681, Lsat_1_v5_gn_8_25701, Lsat_1_v5_gn_8_120701, Lsat_1_v5_gn_4_141261, Lsat_1_v5_gn_8_58821, Lsat_1_v5_gn_5_155641, Lsat_1_v5_gn_1_39900, Lsat_1_v5_gn_5_30281, Lsat_1_v5_gn_1_71640, Lsat_1_v5_gn_9_94100, Lsat_1_v5_gn_6_101561, Lsat_1_v5_gn_5_5301, Lsat_1_v5_gn_7_99681, Lsat_1_v5_gn_6_55000, Lsat_1_v5_gn_5_96080, Lsat_1_v5_gn_1_27241,
Lsat_1_v5_gn_3_4780, Lsat_1_v5_gn_9_30961, Lsat_1_v5_gn_5_14941, Lsat_1_v5_gn_8_53841, Lsat_1_v5_gn_3_139161, Lsat_1_v5_gn_8_109281, Lsat_1_v5_gn_2_62200, Lsat_1_v5_gn_1_27161, Lsat_1_v5_gn_5_166500, Lsat_1_v5_gn_8_58780, Lsat_1_v5_gn_5_99881, Lsat_1_v5_gn_2_100441, Lsat_1_v5_gn_3_135180, Lsat_1_v5_gn_9_42160, Lsat_1_v5_gn_5_46160, Lsat_1_v5_gn_3_5860, Lsat_1_v5_gn_7_45460, Lsat_1_v5_gn_8_82161, Lsat_1_v5_gn_8_71121, Lsat_1_v5_gn_1_120800, Lsat_1_v5_gn_6_10280, Lsat_1_v5_gn_9_13980, Lsat_1_v5_gn_5_121040, Lsat_1_v5_gn_4_8641, Lsat_1_v5_gn_6_12961,
Lsat_1_v5_gn_5_59100, Lsat_1_v5_gn_5_98400, Lsat_1_v5_gn_9_26001

Nucleobase cation transporter (3):
Lsat_1_v5_gn_8_46581, Lsat_1_v5_gn_8_46620, Lsat_1_v5_gn_8_46640

Glutathione transporter (2):
Lsat_1_v5_gn_2_32000, Lsat_1_v5_gn_9_76941

Transporter (12):
Lsat_1_v5_gn_8_91301, Lsat_1_v5_gn_6_59401, Lsat_1_v5_gn_2_45721, Lsat_1_v5_gn_6_14601, Lsat_1_v5_gn_2_95241, Lsat_1_v5_gn_7_79281, Lsat_1_v5_gn_5_103781, Lsat_1_v5_gn_1_6701, Lsat_1_v5_gn_8_141180, Lsat_1_v5_gn_9_120840, Lsat_1_v5_gn_6_59381, Lsat_1_v5_gn_8_125980

Transporter (39):
Lsat_1_v5_gn_0_12501, Lsat_1_v5_gn_0_12601, Lsat_1_v5_gn_0_5800, Lsat_1_v5_gn_1_55900, Lsat_1_v5_gn_2_117661, Lsat_1_v5_gn_3_120961, Lsat_1_v5_gn_3_13041, Lsat_1_v5_gn_3_19700, Lsat_1_v5_gn_3_48880, Lsat_1_v5_gn_3_48980, Lsat_1_v5_gn_4_116980, Lsat_1_v5_gn_4_65261, Lsat_1_v5_gn_5_156100, Lsat_1_v5_gn_5_26901, Lsat_1_v5_gn_5_87660, Lsat_1_v5_gn_5_87741, Lsat_1_v5_gn_6_101180, Lsat_1_v5_gn_6_16560, Lsat_1_v5_gn_6_16600, Lsat_1_v5_gn_6_32480, Lsat_1_v5_gn_6_32800, Lsat_1_v5_gn_6_90880, Lsat_1_v5_gn_8_1141, Lsat_1_v5_gn_8_114940, Lsat_1_v5_gn_8_144680,
Lsat_1_v5_gn_8_145720, Lsat_1_v5_gn_8_15820, Lsat_1_v5_gn_8_15940, Lsat_1_v5_gn_8_15960, Lsat_1_v5_gn_8_159641, Lsat_1_v5_gn_8_159661, Lsat_1_v5_gn_8_16060, Lsat_1_v5_gn_8_16261, Lsat_1_v5_gn_8_80421, Lsat_1_v5_gn_9_116601, Lsat_1_v5_gn_9_27380, Lsat_1_v5_gn_9_79241, Lsat_1_v5_gn_9_79401, Lsat_1_v5_gn_9_79421

Organic cation transporter (14):
Lsat_1_v5_gn_1_2061, Lsat_1_v5_gn_1_2081, Lsat_1_v5_gn_1_2600, Lsat_1_v5_gn_1_92980, Lsat_1_v5_gn_1_93020, Lsat_1_v5_gn_1_93280, Lsat_1_v5_gn_1_93800, Lsat_1_v5_gn_1_95241, Lsat_1_v5_gn_2_60060, Lsat_1_v5_gn_4_38580, Lsat_1_v5_gn_6_105361, Lsat_1_v5_gn_7_11681, Lsat_1_v5_gn_7_49741, Lsat_1_v5_gn_7_82221

Transporter (5):
Lsat_1_v5_gn_1_71481 Lsat_1_v5_gn_6_56601 Lsat_1_v5_gn_2_25040 Lsat_1_v5_gn_1_48300 Lsat_1_v5_gn_6_115861

MapMan bin: Solute transport > carrier-mediated transport > DMT superfamily
Identifier: 24.2.1
Parent bin: Solute transport > carrier-mediated transport
Child terms with annotated genes: Solute transport > carrier-mediated transport > DMT superfamily > NST-TPT group (53); Solute transport > carrier-mediated transport > DMT superfamily > nucleobase cation transporter (UPS) (3); Solute transport > carrier-mediated transport > DMT superfamily > glutathione transporter (CLT) (2); Solute transport > carrier-mediated transport > DMT superfamily > solute transporter (NIPA) (12); Solute transport > carrier-mediated transport > DMT superfamily > solute transporter (UmamiT) (39); Solute transport > carrier-mediated transport > DMT superfamily > organic cation transporter (PUP) (14); Solute transport > carrier-mediated transport > DMT superfamily > solute transporter (TPPT) (5)
